A KEGG organism pathway
Organism: Pandoraea pnomenusa RB38 (Prokaryotes > Bacteria > Betaproteobacteria > Pandoraea)
Genes are placed on KEGG's reference pathway by orthology. The organism may not use every step.

[Reaction sequence 1 (genes listed for only part of it)]
1) Tetrahydrofolate <=> 5,10-Methylenetetrahydrofolate. 5,10-Methylenetetrahydrofolate + Glycine + H2O <=> Tetrahydrofolate + L-Serine (R00945, EC 2.1.2.1). Catalysed by glycine hydroxymethyltransferase: glyA (DA70_23890).
2) 5,10-Methylenetetrahydrofolate <=> 5,10-Methenyltetrahydrofolate. 5,10-Methylenetetrahydrofolate + NADP+ <=> 5,10-Methenyltetrahydrofolate + NADPH (R01220, EC 1.5.1.5). Catalysed by methylenetetrahydrofolate dehydrogenase (NADP+) / methenyltetrahydrofolate cyclohydrolase: DA70_06305.
3) 5,10-Methenyltetrahydrofolate <=> 10-Formyltetrahydrofolate. 5,10-Methenyltetrahydrofolate + H2O <=> 10-Formyltetrahydrofolate + H+ (R01655, EC 3.5.4.9). Catalysed by methylenetetrahydrofolate dehydrogenase (NADP+) / methenyltetrahydrofolate cyclohydrolase: DA70_06305.
4) 10-Formyltetrahydrofolate <=> Tetrahydrofolate. Reaction R00943. No gene is listed for this step.

[Reaction sequence 2 (genes listed for only part of it)]
1) L-Methionine => S-Adenosyl-L-methionine. Orthophosphate + Diphosphate + S-Adenosyl-L-methionine <=> ATP + L-Methionine + H2O (R00177, EC 2.5.1.6). Catalysed by S-adenosylmethionine synthetase: DA70_15275.
2) S-Adenosyl-L-methionine => S-Adenosyl-L-homocysteine. S-Adenosyl-L-methionine + DNA cytosine <=> S-Adenosyl-L-homocysteine + 5-Methylcytosine in DNA (R04858, EC 2.1.1.37). Catalysed by DNA (cytosine-5)-methyltransferase 1: DA70_09795.
3) S-Adenosyl-L-homocysteine => L-Homocysteine. S-Adenosyl-L-homocysteine + H2O <=> Adenosine + L-Homocysteine (R00192, EC 3.13.2.1). Catalysed by adenosylhomocysteinase: DA70_15010.
4) L-Serine + L-Homocysteine => L-Cystathionine. Reaction R01290. No gene is listed for this step.

[Further reactions]
  Betaine aldehyde => Betaine. Betaine aldehyde + NAD+ + H2O <=> Betaine + NADH + 2 H+ (R02565, EC 1.2.1.8). Catalysed by betaine-aldehyde dehydrogenase: DA70_00420.
  Betaine aldehyde => Betaine. Betaine aldehyde + NADP+ + H2O <=> Betaine + NADPH + 2 H+ (R02566, EC 1.2.1.8). Catalysed by betaine-aldehyde dehydrogenase: DA70_00420.
  5-Methyltetrahydrofolate <=> Tetrahydrofolate. 5-Methyltetrahydrofolate + L-Homocysteine <=> Tetrahydrofolate + L-Methionine (R00946, EC 2.1.1.13). Catalysed by 5-methyltetrahydrofolate--homocysteine methyltransferase: DA70_14220, DA70_24660.
  Tetrahydrofolate <=> 5,10-Methylenetetrahydrofolate. [Protein]-S8-aminomethyldihydrolipoyllysine + Tetrahydrofolate <=> Dihydrolipoylprotein + 5,10-Methylenetetrahydrofolate + Ammonia (R04125, EC 2.1.2.10). Catalysed by glycine cleavage system T protein (aminomethyltransferase): DA70_17005.
  5,10-Methylenetetrahydrofolate <=> Dihydrofolate. dUMP + 5,10-Methylenetetrahydrofolate <=> Dihydrofolate + dTMP (R02101, EC 2.1.1.45). Catalysed by thymidylate synthase: DA70_07610.
  Dihydrofolate <=> Tetrahydrofolate. Tetrahydrofolate + NAD+ <=> Dihydrofolate + NADH + H+ (R00936, EC 1.5.1.3). Catalysed by dihydrofolate reductase: DA70_07615.
  Dihydrofolate <=> Tetrahydrofolate. Tetrahydrofolate + NADP+ <=> Dihydrofolate + NADPH + H+ (R00939, EC 1.5.1.3). Catalysed by dihydrofolate reductase: DA70_07615.
  5,10-Methylenetetrahydrofolate => 5-Methyltetrahydrofolate. 5-Methyltetrahydrofolate + NAD+ <=> 5,10-Methylenetetrahydrofolate + NADH + H+ (R07168, EC 1.5.1.54). Catalysed by methylenetetrahydrofolate reductase (NADH): DA70_14995.
  5,10-Methenyltetrahydrofolate => Folinic acid. Folinic acid <=> 5,10-Methenyltetrahydrofolate + H2O (R02300, EC 2.1.2.10). Catalysed by glycine cleavage system T protein (aminomethyltransferase): DA70_17005.
  Folinic acid => 5,10-Methenyltetrahydrofolate. ATP + Folinic acid + H+ <=> ADP + Orthophosphate + 5,10-Methenyltetrahydrofolate (R02301, EC 6.3.3.2). Catalysed by 5-formyltetrahydrofolate cyclo-ligase: DA70_14835.
  5,10-Methenyltetrahydrofolate => Tetrahydrofolate. 5'-Phosphoribosylglycinamide + 5,10-Methenyltetrahydrofolate + H2O <=> 5'-Phosphoribosyl-N-formylglycinamide + Tetrahydrofolate (R04326, EC 2.1.2.2). Catalysed by phosphoribosylglycinamide formyltransferase 1: DA70_21435.
  10-Formyltetrahydrofolate => Tetrahydrofolate. 10-Formyltetrahydrofolate + H2O <=> Formate + Tetrahydrofolate (R00944, EC 3.5.1.10). Catalysed by formyltetrahydrofolate deformylase: purU (DA70_13455).
  10-Formyltetrahydrofolate <=> Tetrahydrofolate. 10-Formyltetrahydrofolate + 5'-Phosphoribosylglycinamide <=> Tetrahydrofolate + 5'-Phosphoribosyl-N-formylglycinamide (R04325, EC 2.1.2.2). Catalysed by phosphoribosylglycinamide formyltransferase 1: DA70_21435.
  10-Formyltetrahydrofolate <=> Tetrahydrofolate. 10-Formyltetrahydrofolate + 1-(5'-Phosphoribosyl)-5-amino-4-imidazolecarboxamide <=> Tetrahydrofolate + 1-(5'-Phosphoribosyl)-5-formamido-4-imidazolecarboxamide (R04560, EC 2.1.2.3). Catalysed by phosphoribosylaminoimidazolecarboxamide formyltransferase / IMP cyclohydrolase: purH (DA70_19455).
  Folate => Tetrahydrofolate. Tetrahydrofolate + 2 NAD+ <=> Folate + 2 NADH + 2 H+ (R00937, EC 1.5.1.3). Catalysed by dihydrofolate reductase: DA70_07615.
  Folate => Tetrahydrofolate. Tetrahydrofolate + 2 NADP+ <=> Folate + 2 NADPH + 2 H+ (R00940, EC 1.5.1.3). Catalysed by dihydrofolate reductase: DA70_07615.
  Folate <=> Dihydrofolate. Dihydrofolate + NAD+ <=> Folate + NADH + H+ (R02235, EC 1.5.1.3). Catalysed by dihydrofolate reductase: DA70_07615.
  Folate <=> Dihydrofolate. Dihydrofolate + NADP+ <=> Folate + NADPH + H+ (R02236, EC 1.5.1.3). Catalysed by dihydrofolate reductase: DA70_07615.

[Other genes on the map]
  DA70_17015: glycine dehydrogenase (aminomethyl-transferring) [K00281; EC 1.4.4.2]
  DA70_02270: dihydrolipoyl dehydrogenase [K00382; EC 1.8.1.4]
  DA70_06275: dihydrolipoamide dehydrogenase [K00382; EC 1.8.1.4]
  DA70_17010: glycine cleavage system protein H [K02437]

Name of this pathway: One carbon pool by folate - Pandoraea pnomenusa RB38
KEGG pathway ppno00670
Class: Metabolism > Metabolism of cofactors and vitamins

[Modules complete in this genome]
  Tetrahydrofolate biosynthesis, GTP => THF (M00126)
  Glycine cleavage system (M00621)
